# Pentose and glucuronate interconversions - Coxiella burnetii RSA 331
KEGG pathway cbs00040
Organism: Coxiella burnetii RSA 331 (Prokaryotes > Bacteria > other Gammaproteobacteria > Coxiella)
Genes are placed on KEGG's reference pathway by orthology. The organism may not use every step.
Class: Metabolism > Carbohydrate metabolism

Reactions
* UDP-glucose <=> UDP-glucuronate. UDP-glucose + H2O + 2 NAD+ <=> UDP-glucuronate + 2 NADH + 2 H+ (R00286, EC 1.1.1.22). Catalysed by UDPglucose 6-dehydrogenase: COXBURSA331_A0798, ugd (COXBURSA331_A1104).
* D-Glucose 1-phosphate => UDP-glucose. UTP + D-Glucose 1-phosphate <=> Diphosphate + UDP-glucose (R00289, EC 2.7.7.9). Catalysed by UTP--glucose-1-phosphate uridylyltransferase: galU (COXBURSA331_A1101).
* D-Mannonate <=> 2-Dehydro-3-deoxy-D-gluconate. D-Mannonate <=> 2-Dehydro-3-deoxy-D-gluconate + H2O (R05606, EC 4.2.1.8). Catalysed by mannonate dehydratase: COXBURSA331_A1424.
* D-Xylose <=> D-Xylulose (R01432, EC 5.3.1.5). Catalysed by xylose isomerase: xylA (COXBURSA331_A0454).
* D-Ribulose 5-phosphate <=> D-Xylulose 5-phosphate (R01529, EC 5.1.3.1). Catalysed by ribulose-phosphate 3-epimerase: rpe (COXBURSA331_A2074).
